Lipoprotein biosynthesis (diacylglyceryl transfer) in Salibacterium qingdaonense

Class: Protein modification. Proteins placed by automatic annotation (unreviewed entries).

Member: phosphatidylglycerol--prolipoprotein diacylglyceryl transferase (EC 2.5.1.145). Genes: lgt (SAMN04488054_10639, A0A1I4KY05)
  L-cysteinyl-[prolipoprotein] + a 1,2-diacyl-sn-glycero-3-phospho-(1'-sn-glycerol) = an S-1,2-diacyl-sn-glyceryl-L-cysteinyl-[prolipoprotein] + sn-glycerol 1-phosphate + H(+) [RHEA:56712]
